Galactose metabolism - Panthera uncia (snow leopard)
KEGG pathway puc00052
Organism: Panthera uncia (snow leopard) (Eukaryotes > Animals > Mammals > Carnivora)
The steps and any description are KEGG's general ones. This genome's genes are matched to them by orthology.
Class: Metabolism > Carbohydrate metabolism

Galactose degradation, Leloir pathway, galactose => alpha-D-glucose-1P (module M00632, complete in this genome):
1) D-Galactose <=> alpha-D-Galactose (R10619, EC 5.1.3.3). Catalysed by aldose 1-epimerase: GALM (125937518).
2) alpha-D-Galactose => alpha-D-Galactose 1-phosphate. ATP + alpha-D-Galactose <=> ADP + alpha-D-Galactose 1-phosphate (R01092, EC 2.7.1.6). Catalysed by galactokinase: GALK1 (125926358).
3) alpha-D-Galactose 1-phosphate + UDP-glucose <=> UDP-alpha-D-galactose + D-Glucose 1-phosphate. UDP-glucose + alpha-D-Galactose 1-phosphate <=> D-Glucose 1-phosphate + UDP-alpha-D-galactose (R00955, EC 2.7.7.12). Catalysed by UDPglucose--hexose-1-phosphate uridylyltransferase: GALT (125918996).
4) UDP-alpha-D-galactose <=> UDP-glucose. UDP-glucose <=> UDP-alpha-D-galactose (R00291, EC 5.1.3.2). Catalysed by UDP-glucose 4-epimerase: GALE (125912960).

Further reactions:
D-Galactose <=> Galactitol. D-Galactose + NADH + H+ <=> Galactitol + NAD+ (R01093, EC 1.1.1.21). Catalysed by aldehyde reductase: AKR1B1 (125930156).
D-Tagatose 6-phosphate <=> D-Tagatose 1,6-bisphosphate. D-Tagatose 6-phosphate + ATP <=> D-Tagatose 1,6-bisphosphate + ADP (R03236, EC 2.7.1.11). Catalysed by 6-phosphofructokinase 1: PFKP (125918508), PFKM (125920192), PFKL (125920667).
D-Tagatose 6-phosphate <=> D-Tagatose 1,6-bisphosphate. CTP + D-Tagatose 6-phosphate <=> CDP + D-Tagatose 1,6-bisphosphate (R03237, EC 2.7.1.11). Catalysed by 6-phosphofructokinase 1: PFKP, PFKM, PFKL.
D-Tagatose 6-phosphate <=> D-Tagatose 1,6-bisphosphate. UTP + D-Tagatose 6-phosphate <=> UDP + D-Tagatose 1,6-bisphosphate (R03238, EC 2.7.1.11). Catalysed by 6-phosphofructokinase 1: PFKP, PFKM, PFKL.
D-Tagatose 6-phosphate <=> D-Tagatose 1,6-bisphosphate. ITP + D-Tagatose 6-phosphate <=> IDP + D-Tagatose 1,6-bisphosphate (R03239, EC 2.7.1.11). Catalysed by 6-phosphofructokinase 1: PFKP, PFKM, PFKL.
D-Galactose <=> Galactitol. D-Galactose + NADPH + H+ <=> Galactitol + NADP+ (R01095, EC 1.1.1.21). Catalysed by aldehyde reductase: AKR1B1.
UDP-alpha-D-galactose => Lactose. UDP-alpha-D-galactose + D-Glucose <=> UDP + Lactose (R00503, EC 2.4.1.22). Catalysed by alpha-lactalbumin: LALBA (125920222); beta-1,4-galactosyltransferase 1: B4GALT1 (125918726); beta-1,4-galactosyltransferase 2: B4GALT2 (125912671).
Lactose => alpha-D-Glucose + D-Galactose. Lactose + H2O <=> alpha-D-Glucose + D-Galactose (R01678, EC 3.2.1.108, 3.2.1.23). Catalysed by lactase-phlorizin hydrolase: LCT (125911425); beta-galactosidase: GLB1 (125921461).
alpha-D-Glucose <=> alpha-D-Glucose 6-phosphate. ATP + alpha-D-Glucose <=> ADP + alpha-D-Glucose 6-phosphate (R01786, EC 2.7.1.1, 2.7.1.2). Catalysed by hexokinase: HK1 (125932691), HKDC1 (125932692), HK3 (125934987), HK2 (125937148); glucokinase: GCK (125929733).
alpha-D-Glucose 6-phosphate <=> alpha-D-Glucose. alpha-D-Glucose 6-phosphate + H2O <=> alpha-D-Glucose + Orthophosphate (R01788, EC 3.1.3.9). Catalysed by glucose-6-phosphatase: G6PC2 (125911859), G6PC1 (125926590), G6PC3 (125926619).
alpha-D-Galactosyl-(1->3)-1D-myo-inositol <=> D-Galactose + myo-Inositol. alpha-D-Galactosyl-(1->3)-1D-myo-inositol + H2O <=> myo-Inositol + D-Galactose (R01194, EC 3.2.1.22). Catalysed by alpha-galactosidase: GLA (125931832).
Raffinose => Sucrose. Raffinose + H2O <=> D-Galactose + Sucrose (R01103, EC 3.2.1.22). Catalysed by alpha-galactosidase: GLA.
Sucrose => D-Glucose + D-Fructose. Sucrose + H2O <=> D-Fructose + D-Glucose (R00801, EC 3.2.1.10, 3.2.1.20, 3.2.1.48). Catalysed by sucrase-isomaltase: SI (125921182); maltase-glucoamylase: MGAM (125930217), MGAM2 (125930219); lysosomal alpha-glucosidase: GAA (125926285); neutral alpha-glucosidase C: GANC (125909895).
Melibiose => D-Galactose + D-Glucose. Melibiose + H2O <=> D-Galactose + D-Glucose (R01101, EC 3.2.1.22). Catalysed by alpha-galactosidase: GLA.
Stachyose => D-Galactose + Raffinose. Stachyose + H2O <=> Raffinose + D-Galactose (R03634, EC 3.2.1.22). Catalysed by alpha-galactosidase: GLA.
D-Gal alpha 1->6D-Gal alpha 1->6D-Glucose => Melibiose + D-Galactose. D-Gal alpha 1->6D-Gal alpha 1->6D-Glucose + H2O <=> D-Galactose + Melibiose (R05549, EC 3.2.1.22). Catalysed by alpha-galactosidase: GLA.
D-Glucose 1-phosphate <=> UDP-glucose. UTP + D-Glucose 1-phosphate <=> Diphosphate + UDP-glucose (R00289, EC 2.7.7.9). Catalysed by UTP--glucose-1-phosphate uridylyltransferase: UGP2 (125936262).
D-Glucose 1-phosphate <=> alpha-D-Glucose 6-phosphate (R00959, EC 5.4.2.2). Catalysed by phosphoglucomutase: PGM1 (125912535); phosphoglucomutase / phosphopentomutase: PGM2 (125922703).
3-beta-D-Galactosyl-sn-glycerol <=> Glycerol + D-Galactose. 3-beta-D-Galactosyl-sn-glycerol + H2O <=> D-Galactose + Glycerol (R01104, EC 3.2.1.22). Catalysed by alpha-galactosidase: GLA.
Epimelibiose <=> D-Mannose + D-Galactose. Epimelibiose + H2O <=> D-Mannose + D-Galactose (R01329, EC 3.2.1.22). Catalysed by alpha-galactosidase: GLA.
Melibiitol <=> D-Sorbitol + D-Galactose. Melibiitol + H2O <=> D-Sorbitol + D-Galactose (R02926, EC 3.2.1.22). Catalysed by alpha-galactosidase: GLA.

Compounds on the reference map, across all species:
UDP-glucose; D-Glucose; UDP-alpha-D-galactose; D-Fructose 6-phosphate; Sucrose; D-Fructose; D-Glucose 1-phosphate; Glycerone phosphate; Glycerol; D-Glyceraldehyde 3-phosphate; D-Galactose; myo-Inositol; D-Mannose; Lactose; alpha-D-Glucose; alpha-D-Galactose 1-phosphate; Raffinose; D-Glyceraldehyde; alpha-D-Glucose 6-phosphate; D-Sorbitol; D-Tagatose; D-Galactonate; alpha-D-Galactose; D-Tagatose 6-phosphate; D-Galactose 6-phosphate; N-Acetyl-D-galactosamine; 2-Dehydro-3-deoxy-D-galactonate; alpha-D-Galactosyl-(1->3)-1D-myo-inositol; 2-Dehydro-3-deoxy-6-phospho-D-galactonate; Stachyose; Galactitol; D-Galactosamine; D-Galactono-1,5-lactone; D-Galactono-1,4-lactone; UDP-alpha-D-galactofuranose; D-Tagatose 1,6-bisphosphate; Lactose 6'-phosphate; Melibiitol; Epimelibiose; 3-beta-D-Galactosyl-sn-glycerol; Melibiose; D-Gal alpha 1->6D-Gal alpha 1->6D-Glucose; Galactan; Galactitol 1-phosphate; N-Acetyl-D-galactosamine 6-phosphate; D-Galactosamine 6-phosphate

Modules complete in this genome:
Galactose degradation, Leloir pathway, galactose => alpha-D-glucose-1P (M00632)
UDP-Gal biosynthesis, Gal => UDP-Gal (M00554)

Related pathways:
Glycolysis / Gluconeogenesis; Pentose phosphate pathway; Pentose and glucuronate interconversions; Fructose and mannose metabolism; Amino sugar and nucleotide sugar metabolism
